N-acetyl-D-galactosamine degradation in Laminaria digitata
Subsystem of phaeogem Laminaria digitata MALE, a genome-scale metabolic model of Laminaria digitata. It holds 3 reactions and 6 genes.

reaction | equation | compartment | EC | gene rule | PMID
N-acetylglucosamine-6-phosphate deacetylase | H2O + N-acetyl-D-galactosamine 6-phosphate => D-galactosamine 6-phosphate + acetate | cytosol | - | (L_digitata_M_contig109884_1_1) or (L_digitata_M_contig107342_1_1) | -
ATP:D-tagatose-6-phosphate 1-phosphotransferase | D-tagatofuranose 6-phosphate + ATP => H+ + D-tagatofuranose 1,6-bisphosphate + ADP | cytosol | - | (L_digitata_M_contig24929_1_1 and L_digitata_M_contig8124_2_1) or (L_digitata_M_contig99528_2_1) | -
D-Tagatose 1,6-bisphosphate triosephosphate lyase | D-tagatofuranose 1,6-bisphosphate => glycerone phosphate + D-glyceraldehyde 3-phosphate | cytosol | - | L_digitata_M_contig2874_1_2 | -